AGORA2 Burkholderia cepacia LO6: Pyruvate metabolism
Organism: Burkholderia cepacia LO6
17 reactions and 29 genes.

reaction | equation | compartment | EC | gene rule | PMID
AACGLYDH: aldehyde dehydrogenase (aminoacetaldehyde, nad[c]) | Aminoacetaldehyde + H2O + NAD+ ⇌ Glycine + 2 H+ + NADH | cytosol | 1.2.1.3 | Burkholderia_cepacia_LO6__.RAST.CDS.488 or Burkholderia_cepacia_LO6__.RAST.CDS.5248 or Burkholderia_cepacia_LO6__.RAST.CDS.968 or Burkholderia_cepacia_LO6__.RAST.CDS.5945 or Burkholderia_cepacia_LO6__.RAST.CDS.1949 or Burkholderia_cepacia_LO6__.RAST.CDS.323 or Burkholderia_cepacia_LO6__.RAST.CDS.1253 | -
ACCOACL: Acetyl-CoA:carbon-dioxide ligase (ADP-forming) | Acetyl-CoA + Carboxybiotin-carboxyl-carrier protein → Holocarboxylase (biotin covalent bound to Lys residue of apoC) + Malonyl-CoA | cytosol | 6.4.1.2 | Burkholderia_cepacia_LO6__.RAST.CDS.2331 and Burkholderia_cepacia_LO6__.RAST.CDS.5144 | -
AKGS: 2-Oxogluterate synthase | CO2 + NADH + Succinyl-CoA → 2-Oxoglutarate + CoA + NAD+ | cytosol | 1.2.4.2, 1.8.1.4, 2.3.1.61 | Burkholderia_cepacia_LO6__.RAST.CDS.3015 or Burkholderia_cepacia_LO6__.RAST.CDS.3013 or Burkholderia_cepacia_LO6__.RAST.CDS.3014 | -
ALCD19: alcohol dehydrogenase (glycerol) | D-Glyceraldehyde + H+ + NADH ⇌ Glycerol + NAD+ | cytosol | 1.1.1.1 | Burkholderia_cepacia_LO6__.RAST.CDS.5332 or Burkholderia_cepacia_LO6__.RAST.CDS.601 or Burkholderia_cepacia_LO6__.RAST.CDS.3191 or Burkholderia_cepacia_LO6__.RAST.CDS.1186 | -
LCADi: Lactaldehyde Dehydrogenase | H2O + (S)-lactaldehyde + NAD+ → 2 H+ + L-lactate + NADH | cytosol | 1.2.1.22 | Burkholderia_cepacia_LO6__.RAST.CDS.6441 | -
ME2: Malic Enzyme (NADP) | L-malate + NADP+ → CO2 + NADPH + Pyruvate | cytosol | 1.1.1.40 | Burkholderia_cepacia_LO6__.RAST.CDS.843 or Burkholderia_cepacia_LO6__.RAST.CDS.3952 | -
LDH_D: D-Lactate Dehydrogenase | D-lactate + NAD+ ⇌ H+ + NADH + Pyruvate | cytosol | 1.1.1.28 | Burkholderia_cepacia_LO6__.RAST.CDS.3763 | -
POX: pyruvate oxidase | H2O + Pyruvate + Ubiquinone-8 → Acetate + CO2 + Ubiquinol-8 | cytosol | 1.2.2.2 | Burkholderia_cepacia_LO6__.RAST.CDS.4630 | -
ACKr: acetate kinase | Acetate + ATP ⇌ Acetyl phosphate + ADP | cytosol | 2.7.2.1 | Burkholderia_cepacia_LO6__.RAST.CDS.591 | -
ACYP_2: acylphosphatase (2) | Acetyl phosphate + H2O → Acetate + H+ + phosphate | cytosol | 3.6.1.7 | Burkholderia_cepacia_LO6__.RAST.CDS.4463 | -
PTAr: phosphotransacetylase | Acetyl-CoA + phosphate ⇌ Acetyl phosphate + CoA | cytosol | 2.3.1.8 | Burkholderia_cepacia_LO6__.RAST.CDS.586 | -
MGSA: Methylglyoxal Synthase | Dihydroxyacetone phosphate → methylglyoxal + phosphate | cytosol | 4.2.3.3 | Burkholderia_cepacia_LO6__.RAST.CDS.2107 | -
LGTHL: Lactoylglutathione Lyase | Reduced glutathione + methylglyoxal → (R)-S-lactoylglutathionate(1-) | cytosol | 4.4.1.5 | Burkholderia_cepacia_LO6__.RAST.CDS.5126 or Burkholderia_cepacia_LO6__.RAST.CDS.1639 | -
GLYOX: Hydroxyacylglutathione Hydrolase | H2O + (R)-S-lactoylglutathionate(1-) → Reduced glutathione + H+ + D-lactate | cytosol | 3.1.2.6 | Burkholderia_cepacia_LO6__.RAST.CDS.3253 | -
D_LACD: D-Lactate dehydrogenase irreversible | 2 Ferricytochrome c + D-lactate → 2 Ferrocytochrome C + 2 H+ + Pyruvate | cytosol | 1.1.2.4, 1.1.2.5 | Burkholderia_cepacia_LO6__.RAST.CDS.3763 | -
LDH_D2: D-lactate dehydrogenase | D-lactate + Ubiquinone-8 → Pyruvate + Ubiquinol-8 | cytosol | 1.1.2.4 | Burkholderia_cepacia_LO6__.RAST.CDS.3763 | -
PPC: phosphoenolpyruvate carboxylase | CO2 + H2O + Phosphoenolpyruvate → H+ + Oxaloacetate + phosphate | cytosol | 4.1.1.31 | Burkholderia_cepacia_LO6__.RAST.CDS.1942 | -